Organism: Actinoallomurus bryophytorum. Proteins placed by automatic annotation (unreviewed entries).

Sub-pathway: (S)-malate from fumarate
Step 1 of 1: fumarate hydratase (EC 4.2.1.2). Genes: fumC (FB559_7537, A0A543BZI4), fumC (FB559_1297, A0A543CFU4)
  (S)-malate = fumarate + H2O [RHEA:12460]

Sub-pathway: isocitrate from oxaloacetate
Step 2 of 2: aconitate hydratase (EC 4.2.1.3). Genes: FB559_5592 (A0A543CS10)
  citrate = D-threo-isocitrate [RHEA:10336]

Sub-pathway: succinyl-CoA from 2-oxoglutarate (dehydrogenase route)
Step 1 of 1: dihydrolipoyllysine-residue succinyltransferase (EC 2.3.1.61); oxoglutarate dehydrogenase (succinyl-transferring) (EC 1.2.4.2). Genes: FB559_1014 (A0A543CEJ6)
  N(6)-[(R)-dihydrolipoyl]-L-lysyl-[protein] + succinyl-CoA = N(6)-[(R)-S(8)-succinyldihydrolipoyl]-L-lysyl-[protein] + CoA [RHEA:15213]
  N(6)-[(R)-lipoyl]-L-lysyl-[protein] + 2-oxoglutarate + H(+) = N(6)-[(R)-S(8)-succinyldihydrolipoyl]-L-lysyl-[protein] + CO2 [RHEA:12188]

Sub-pathway: succinate from succinyl-CoA (ligase route)
Step 1 of 1: succinate--CoA ligase (ADP-forming) (EC 6.2.1.5); succinate--CoA ligase (GDP-forming) (EC 6.2.1.4). Genes: sucC (FB559_3814, A0A543CM60), sucD (FB559_3815, A0A543CM83), sucD (FB559_7087, A0A543CW58), sucC (FB559_7086, A0A543CWB0)
  succinate + ATP + CoA = succinyl-CoA + ADP + phosphate [RHEA:17661]
  GTP + succinate + CoA = succinyl-CoA + GDP + phosphate [RHEA:22120]

Not placed at a step:
Other members. Genes: FB559_7453 (A0A543BZA7), FB559_1705 (A0A543CGF9), FB559_4730 (A0A543CPQ9), FB559_5735 (A0A543CSP7)

Pathway: tricarboxylic acid cycle (carbohydrate metabolism) in Actinoallomurus bryophytorum.
